Sulfur metabolism - Algimonas porphyrae
KEGG pathway apop00920
Organism: Algimonas porphyrae (Prokaryotes > Bacteria > Alphaproteobacteria > Algimonas)
Genes are placed on KEGG's reference pathway by orthology. The organism may not use every step.
Only part of this genome's gene assignments is listed here.
Class: Metabolism > Energy metabolism

Sulfur is an essential element for life and the metabolism of organic sulfur compounds plays an important role in the global sulfur cycle. Sulfur occurs in various oxidation states ranging from +6 in sulfate to -2 in sulfide (H2S). Sulfate reduction can occur in both an energy consuming assimilatory pathway and an energy producing dissimilatory pathway. The assimilatory pathway, which is found in a wide range of organisms, produces reduced sulfur compounds for the biosynthesis of S-containing amino acids and does not lead to direct excretion of sulfide. In the dissimilatory pathway, which is restricted to obligatory anaerobic bacterial and archaeal lineages, sulfate (or sulfur) is the terminal electron acceptor of the respiratory chain producing large quantities of inorganic sulfide. Both pathways start from the activation of sulfate by reaction with ATP to form adenylyl sulfate (APS). In the assimilatory pathway APS is converted to 3'-phosphoadenylyl sulfate (PAPS) and then reduced to sulfite, and sulfite is further reduced to sulfide by the assimilatory sulfite reductase. In the dissimilatory pathway APS is directly reduced to sulfite, and sulfite is further reduced to sulfide by the dissimilatory sulfite reductase. The capacity for oxidation of sulfur is quite widespread among bacteria and archaea, comprising phototrophs and chemolithoautotrophs. The SOX (sulfur-oxidation) system is a well-known sulfur oxidation pathway and is found in both photosynthetic and non-photosynthetic sulfur-oxidizing bacteria. Green sulfur bacteria and purple sulfur bacteria carry out anoxygenic photosynthesis with reduced sulfur compounds such as sulfide and elemental sulfur, as well as thiosulfate (in some species with the SOX system), as the electron donor for photoautotrophic growth. In some chemolithoautotrophic sulfur oxidizers (such as Thiobacillus denitrificans), it has been suggested that dissimilatory sulfur reduction enzymes operate in the reverse direction, forming a sulfur oxidation pathway from sulfite to APS and then to sulfate.

Cysteine biosynthesis, serine => cysteine (module M00021, complete in this genome):
1) L-Serine => O-Acetyl-L-serine. L-Serine + Acetyl-CoA <=> O-Acetyl-L-serine + CoA (R00586, EC 2.3.1.30). Catalysed by serine O-acetyltransferase: cysE (AB6B39_09040).
2) O-Acetyl-L-serine + Hydrogen sulfide => L-Cysteine. O-Acetyl-L-serine + Hydrogen sulfide <=> L-Cysteine + Acetate (R00897, EC 2.5.1.47). Catalysed by cysteine synthase: AB6B39_08815.

Further reactions:
- Sulfate <=> Adenylyl sulfate. ATP + Sulfate <=> Diphosphate + Adenylyl sulfate (R00529, EC 2.7.7.4). Catalysed by bifunctional enzyme CysN/CysC: cysN (AB6B39_14440); sulfate adenylyltransferase subunit 2: cysD (AB6B39_14435).
- Adenylyl sulfate => 3'-Phosphoadenylyl sulfate. ATP + Adenylyl sulfate <=> ADP + 3'-Phosphoadenylyl sulfate (R00509, EC 2.7.1.25). Catalysed by bifunctional enzyme CysN/CysC: cysN.
- 3-(Methylthio)propanoyl-CoA => 3-(Methylthio)acryloyl-CoA. 3-(Methylthio)propanoyl-CoA + Acceptor <=> 3-(Methylthio)acryloyl-CoA + Reduced acceptor (R11130, EC 1.3.99.41). Catalysed by 3-(methylsulfanyl)propanoyl-CoA dehydrogenase: AB6B39_11150, AB6B39_14665.

Modules complete in this genome:
- Cysteine biosynthesis, serine => cysteine (M00021)
